Fatty acid biosynthesis in Sinobaca qinghaiensis

Class: Lipid metabolism. Proteins placed by automatic annotation (unreviewed entries).

Member: beta-ketoacyl-[acyl-carrier-protein] synthase III (EC 2.3.1.180); branched-chain beta-ketoacyl-[acyl-carrier-protein] synthase (EC 2.3.1.300). Genes: fabH (ATL39_1299, A0A419V6M8)
  malonyl-[ACP] + acetyl-CoA + H(+) = 3-oxobutanoyl-[ACP] + CO2 + CoA [RHEA:12080]
  2-methylpropanoyl-CoA + malonyl-[ACP] + H(+) = 4-methyl-3-oxopentanoyl-[ACP] + CO2 + CoA [RHEA:42268]
  3-methylbutanoyl-CoA + malonyl-[ACP] + H(+) = 5-methyl-3-oxohexanoyl-[ACP] + CO2 + CoA [RHEA:42272]
  (2S)-2-methylbutanoyl-CoA + malonyl-[ACP] + H(+) = (4S)-4-methyl-3-oxohexanoyl-[ACP] + CO2 + CoA [RHEA:42276]
Member: 3-oxoacyl-[acyl-carrier-protein] reductase (EC 1.1.1.100). Genes: ATL39_1103 (A0A419V5Z7)
  a (3R)-hydroxyacyl-[ACP] + NADP(+) = a 3-oxoacyl-[ACP] + NADPH + H(+) [RHEA:17397]
Member: beta-ketoacyl-[acyl-carrier-protein] synthase I (EC 2.3.1.41); beta-ketoacyl-[acyl-carrier-protein] synthase II (EC 2.3.1.179). Genes: ATL39_1298 (A0A419V6V1)
  a fatty acyl-[ACP] + malonyl-[ACP] + H(+) = a 3-oxoacyl-[ACP] + holo-[ACP] + CO2 [RHEA:22836]
  (9Z)-hexadecenoyl-[ACP] + malonyl-[ACP] + H(+) = 3-oxo-(11Z)-octadecenoyl-[ACP] + holo-[ACP] + CO2 [RHEA:55040]
Other members. Genes: ATL39_2707 (A0A419V062), acpP (ATL39_1102, A0A419V5Z2), ATL39_1331 (A0A419V6P2)
